# C5-Branched dibasic acid metabolism - Staphylococcus lugdunensis HKU09-01
KEGG pathway slg00660
Organism: Staphylococcus lugdunensis HKU09-01 (Prokaryotes > Bacteria > Bacilli > Staphylococcus)
Derived from the reference map by orthology, which does not show that the pathway is active here.
Class: Metabolism > Carbohydrate metabolism

[Isoleucine biosynthesis, pyruvate => 2-oxobutanoate (module M00535, partly present)]
1) Pyruvate => (R)-2-Methylmalate. Reaction R07399. No gene is listed for this step.
2) (R)-2-Methylmalate <=> 2-Methylmaleate. (R)-2-Methylmalate <=> 2-Methylmaleate + H2O (R03896, EC 4.2.1.35). Catalysed by 3-isopropylmalate/(R)-2-methylmalate dehydratase large subunit: SLGD_00963; 3-isopropylmalate/(R)-2-methylmalate dehydratase small subunit: SLGD_00962.
3) 2-Methylmaleate <=> D-erythro-3-Methylmalate. 2-Methylmaleate + H2O <=> D-erythro-3-Methylmalate (R03898, EC 4.2.1.35). Catalysed by 3-isopropylmalate/(R)-2-methylmalate dehydratase large subunit: SLGD_00963; 3-isopropylmalate/(R)-2-methylmalate dehydratase small subunit: SLGD_00962.
4) D-erythro-3-Methylmalate <=> 2-Oxobutanoate. 2-Oxobutanoate + CO2 + NADH + H+ <=> D-erythro-3-Methylmalate + NAD+ (R00994, EC 1.1.1.85). Catalysed by 3-isopropylmalate dehydrogenase: SLGD_00964.

[Further reactions]
- Pyruvate => (S)-2-Acetolactate. (S)-2-Acetolactate + CO2 <=> 2 Pyruvate (R00226, EC 2.2.1.6). Catalysed by acetolactate synthase I/II/III large subunit: SLGD_00399, SLGD_00968; acetolactate synthase I/III small subunit: SLGD_00967.
- (S)-2-Acetolactate => (R)-Acetoin. (S)-2-Acetolactate <=> (R)-Acetoin + CO2 (R02948, EC 4.1.1.5). Catalysed by acetolactate decarboxylase: SLGD_00400.
- Itaconate <=> Itaconyl-CoA. ATP + Itaconate + CoA <=> ADP + Orthophosphate + Itaconyl-CoA (R02404, EC 6.2.1.5). Catalysed by succinyl-CoA synthetase alpha subunit: SLGD_01649; succinyl-CoA synthetase beta subunit: SLGD_01650.
